# Cornified envelope formation - Actinidia eriantha (wild kiwifruit)
KEGG pathway aew04382
Organism: Actinidia eriantha (wild kiwifruit) (Eukaryotes > Plants > Eudicots > Actinidiaceae)
Derived from the reference map by orthology, which does not show that the pathway is active here.
Class: Organismal Systems > Development and regeneration

Genes
  130767814: long chain base biosynthesis protein 2a [K00654; EC 2.3.1.50]
  130781163: long chain base biosynthesis protein 1-like [K00654; EC 2.3.1.50]
  130785223: long chain base biosynthesis protein 1-like [K00654; EC 2.3.1.50]
  130765892: serine/threonine-protein phosphatase 2A 65 kDa regulatory subunit A beta isoform-like [K03456]
  130767472: serine/threonine-protein phosphatase 2A 65 kDa regulatory subunit A beta isoform-like [K03456]
  130769174: serine/threonine-protein phosphatase 2A 65 kDa regulatory subunit A beta isoform isoform X1 [K03456]
  130772212: serine/threonine-protein phosphatase 2A 65 kDa regulatory subunit A beta isoform-like [K03456]
  130750105: serine/threonine protein phosphatase 2A 55 kDa regulatory subunit B beta isoform-like isoform X1 [K04354]
  130750157: serine/threonine protein phosphatase 2A 55 kDa regulatory subunit B beta isoform-like [K04354]
  130761360: serine/threonine protein phosphatase 2A 55 kDa regulatory subunit B beta isoform-like isoform X1 [K04354]
  130788479: serine/threonine protein phosphatase 2A 55 kDa regulatory subunit B beta isoform-like isoform X1 [K04354]
  130762802: serine/threonine-protein phosphatase PP2A-2 catalytic subunit [K04382; EC 3.1.3.16]
  130769296: serine/threonine-protein phosphatase PP2A-2 catalytic subunit-like [K04382; EC 3.1.3.16]
  130770792: serine/threonine-protein phosphatase PP2A catalytic subunit [K04382; EC 3.1.3.16]
  130771857: serine/threonine-protein phosphatase PP2A catalytic subunit-like [K04382; EC 3.1.3.16]
  130780015: serine/threonine-protein phosphatase PP2A-2 catalytic subunit [K04382; EC 3.1.3.16]
  130783496: serine/threonine-protein phosphatase PP2A-2 catalytic subunit-like [K04382; EC 3.1.3.16]
  130791536: serine/threonine-protein phosphatase PP2A catalytic subunit [K04382; EC 3.1.3.16]
  130792132: serine/threonine-protein phosphatase PP2A-2 catalytic subunit-like [K04382; EC 3.1.3.16]
  130795348: serine/threonine-protein phosphatase PP2A-2 catalytic subunit-like [K04382; EC 3.1.3.16]
  130775062: 3-dehydrosphinganine reductase TSC10A-like [K04708; EC 1.1.1.102]
  130753306: serine/threonine protein phosphatase 2A regulatory subunit B''beta-like isoform X1 [K11583]
  130759538: serine/threonine protein phosphatase 2A regulatory subunit B''beta-like [K11583]
  130764244: serine/threonine protein phosphatase 2A regulatory subunit B''beta-like [K11583]
  130764548: probable serine/threonine-protein phosphatase 2A regulatory subunit B'' subunit TON2 [K11583]
  130775138: probable serine/threonine-protein phosphatase 2A regulatory subunit B'' subunit TON2 [K11583]
  130753561: serine/threonine protein phosphatase 2A 57 kDa regulatory subunit B' beta isoform-like [K11584]
  130754578: serine/threonine protein phosphatase 2A 57 kDa regulatory subunit B' theta isoform-like [K11584]
  130757615: serine/threonine protein phosphatase 2A 57 kDa regulatory subunit B' kappa isoform-like [K11584]
  130760428: serine/threonine protein phosphatase 2A 57 kDa regulatory subunit B' beta isoform-like [K11584]
  130765667: serine/threonine protein phosphatase 2A 57 kDa regulatory subunit B' kappa isoform-like isoform X1 [K11584]
  130765949: serine/threonine protein phosphatase 2A 57 kDa regulatory subunit B' beta isoform-like [K11584]
  130765961: serine/threonine protein phosphatase 2A 57 kDa regulatory subunit B' beta isoform-like [K11584]
  130769192: serine/threonine protein phosphatase 2A 57 kDa regulatory subunit B' theta isoform-like [K11584]
  130771239: serine/threonine protein phosphatase 2A 57 kDa regulatory subunit B' theta isoform-like isoform X1 [K11584]
  130773023: serine/threonine protein phosphatase 2A 57 kDa regulatory subunit B' theta isoform-like [K11584]
  130776898: serine/threonine protein phosphatase 2A 57 kDa regulatory subunit B' theta isoform-like isoform X1 [K11584]
  130783362: serine/threonine protein phosphatase 2A 57 kDa regulatory subunit B' beta isoform-like [K11584]
  130785260: serine/threonine protein phosphatase 2A 57 kDa regulatory subunit B' alpha isoform-like [K11584]
  130788594: serine/threonine protein phosphatase 2A 57 kDa regulatory subunit B' kappa isoform-like [K11584]
  130788775: serine/threonine protein phosphatase 2A 57 kDa regulatory subunit B' kappa isoform-like [K11584]
  130790779: serine/threonine protein phosphatase 2A 57 kDa regulatory subunit B' theta isoform-like [K11584]
  130791796: serine/threonine protein phosphatase 2A 59 kDa regulatory subunit B' gamma isoform-like isoform X1 [K11584]
  130794410: serine/threonine protein phosphatase 2A 57 kDa regulatory subunit B' beta isoform [K11584]
  130755643: uncharacterized protein LOC130755643 [K17108; EC 3.2.1.45]
  130772453: uncharacterized protein LOC130772453 [K17108; EC 3.2.1.45]
  130783739: uncharacterized protein LOC130783739 isoform X1 [K17108; EC 3.2.1.45]
  130785634: uncharacterized protein LOC130785634 isoform X1 [K17108; EC 3.2.1.45]
